ecYeastGEM_batch (ecModels, model): Glycerophospholipid metabolism (part 9 of 10)
Organism: Saccharomyces cerevisiae S288C
1019 reactions and 41 genes.

848. MLCL (2-18:1, 3-16:1, 4-18:1):PC (1-18:0, 2-18:1) acyltransferase, mitochondrial membrane (reversible) (No1)
   1-acylglycerophosphocholine (18:0) [mitochondrial membrane] + cardiolipin (1-18:1, 2-18:1, 3-16:1, 4-18:1) [mitochondrial membrane] + 8.2305e-06 prot_Q06510 [cytoplasm] => monolysocardiolipin (2-18:1, 3-16:1, 4-18:1) [mitochondrial membrane] + phosphatidylcholine (1-18:0, 2-18:1) [mitochondrial membrane]
   Genes: TAZ1 [YPR140W]

849. MLCL (1-18:0, 2-16:1, 4-16:1):PC (1-18:0, 2-18:1) acyltransferase, mitochondrial membrane (No1)
   monolysocardiolipin (1-18:0, 2-16:1, 4-16:1) [mitochondrial membrane] + phosphatidylcholine (1-18:0, 2-18:1) [mitochondrial membrane] + 8.2305e-06 prot_Q06510 [cytoplasm] => cardiolipin (1-18:0, 2-16:1, 3-18:1, 4-16:1) [mitochondrial membrane] + 1-acylglycerophosphocholine (18:0) [mitochondrial membrane]
   Genes: TAZ1 [YPR140W]

850. CL (1-18:0, 2-16:1, 3-18:1, 4-16:1) phospholipase (1-position), mitochondrial membrane (No1)
   H2O [mitochondrial membrane] + cardiolipin (1-18:0, 2-16:1, 3-18:1, 4-16:1) [mitochondrial membrane] + 1.7253e-06 prot_P53264 [cytoplasm] => H+ [mitochondrial membrane] + monolysocardiolipin (2-16:1, 3-18:1, 4-16:1) [mitochondrial membrane] + stearate [mitochondrial membrane]
   Genes: CLD1 [YGR110W]

851. MLCL (1-18:0, 2-16:1, 4-16:1):PC (1-16:0, 2-18:1) acyltransferase, mitochondrial membrane (reversible) (No1)
   cardiolipin (1-18:0, 2-16:1, 3-18:1, 4-16:1) [mitochondrial membrane] + 1-acylglycerophosphocholine (16:0) [mitochondrial membrane] + 8.2305e-06 prot_Q06510 [cytoplasm] => monolysocardiolipin (1-18:0, 2-16:1, 4-16:1) [mitochondrial membrane] + phosphatidylcholine (1-16:0, 2-18:1) [mitochondrial membrane]
   Genes: TAZ1 [YPR140W]

852. MLCL (1-18:0, 2-16:1, 4-16:1):PC (1-16:0, 2-16:1) acyltransferase, mitochondrial membrane (No1)
   monolysocardiolipin (1-18:0, 2-16:1, 4-16:1) [mitochondrial membrane] + phosphatidylcholine (1-16:0, 2-16:1) [mitochondrial membrane] + 8.2305e-06 prot_Q06510 [cytoplasm] => cardiolipin (1-18:0, 2-16:1, 3-16:1, 4-16:1) [mitochondrial membrane] + 1-acylglycerophosphocholine (16:0) [mitochondrial membrane]
   Genes: TAZ1 [YPR140W]

853. CL (1-18:0, 2-16:1, 3-16:1, 4-16:1) phospholipase (1-position), mitochondrial membrane (No1)
   H2O [mitochondrial membrane] + cardiolipin (1-18:0, 2-16:1, 3-16:1, 4-16:1) [mitochondrial membrane] + 1.7253e-06 prot_P53264 [cytoplasm] => H+ [mitochondrial membrane] + monolysocardiolipin (2-16:1, 3-16:1, 4-16:1) [mitochondrial membrane] + stearate [mitochondrial membrane]
   Genes: CLD1 [YGR110W]

854. MLCL (1-18:0, 2-16:1, 4-16:1):PC (1-16:0, 2-16:1) acyltransferase, mitochondrial membrane (reversible) (No1)
   cardiolipin (1-18:0, 2-16:1, 3-16:1, 4-16:1) [mitochondrial membrane] + 1-acylglycerophosphocholine (16:0) [mitochondrial membrane] + 8.2305e-06 prot_Q06510 [cytoplasm] => monolysocardiolipin (1-18:0, 2-16:1, 4-16:1) [mitochondrial membrane] + phosphatidylcholine (1-16:0, 2-16:1) [mitochondrial membrane]
   Genes: TAZ1 [YPR140W]

855. MLCL (1-18:0, 2-16:1, 4-16:1):PC (1-16:1, 2-16:1) acyltransferase, mitochondrial membrane (No1)
   monolysocardiolipin (1-18:0, 2-16:1, 4-16:1) [mitochondrial membrane] + phosphatidylcholine (1-16:1, 2-16:1) [mitochondrial membrane] + 8.2305e-06 prot_Q06510 [cytoplasm] => cardiolipin (1-18:0, 2-16:1, 3-16:1, 4-16:1) [mitochondrial membrane] + 1-acylglycerophosphocholine (16:1) [mitochondrial membrane]
   Genes: TAZ1 [YPR140W]

856. MLCL (1-18:0, 2-16:1, 4-16:1):PC (1-16:1, 2-16:1) acyltransferase, mitochondrial membrane (reversible) (No1)
   cardiolipin (1-18:0, 2-16:1, 3-16:1, 4-16:1) [mitochondrial membrane] + 1-acylglycerophosphocholine (16:1) [mitochondrial membrane] + 8.2305e-06 prot_Q06510 [cytoplasm] => monolysocardiolipin (1-18:0, 2-16:1, 4-16:1) [mitochondrial membrane] + phosphatidylcholine (1-16:1, 2-16:1) [mitochondrial membrane]
   Genes: TAZ1 [YPR140W]

857. MLCL (1-18:0, 2-16:1, 4-16:1):PC (1-18:0, 2-16:1) acyltransferase, mitochondrial membrane (No1)
   monolysocardiolipin (1-18:0, 2-16:1, 4-16:1) [mitochondrial membrane] + phosphatidylcholine (1-18:0, 2-16:1) [mitochondrial membrane] + 8.2305e-06 prot_Q06510 [cytoplasm] => cardiolipin (1-18:0, 2-16:1, 3-16:1, 4-16:1) [mitochondrial membrane] + 1-acylglycerophosphocholine (18:0) [mitochondrial membrane]
   Genes: TAZ1 [YPR140W]

858. MLCL (1-18:0, 2-16:1, 4-16:1):PC (1-18:0, 2-16:1) acyltransferase, mitochondrial membrane (reversible) (No1)
   cardiolipin (1-18:0, 2-16:1, 3-16:1, 4-16:1) [mitochondrial membrane] + 1-acylglycerophosphocholine (18:0) [mitochondrial membrane] + 8.2305e-06 prot_Q06510 [cytoplasm] => monolysocardiolipin (1-18:0, 2-16:1, 4-16:1) [mitochondrial membrane] + phosphatidylcholine (1-18:0, 2-16:1) [mitochondrial membrane]
   Genes: TAZ1 [YPR140W]

859. MLCL (1-18:0, 2-16:1, 4-16:1):PC (1-18:1, 2-16:1) acyltransferase, mitochondrial membrane (No1)
   monolysocardiolipin (1-18:0, 2-16:1, 4-16:1) [mitochondrial membrane] + phosphatidylcholine (1-18:1, 2-16:1) [mitochondrial membrane] + 8.2305e-06 prot_Q06510 [cytoplasm] => cardiolipin (1-18:0, 2-16:1, 3-16:1, 4-16:1) [mitochondrial membrane] + 1-acylglycerophosphocholine (18:1) [mitochondrial membrane]
   Genes: TAZ1 [YPR140W]

860. MLCL (1-18:0, 2-16:1, 4-16:1):PC (1-18:1, 2-16:1) acyltransferase, mitochondrial membrane (reversible) (No1)
   cardiolipin (1-18:0, 2-16:1, 3-16:1, 4-16:1) [mitochondrial membrane] + 1-acylglycerophosphocholine (18:1) [mitochondrial membrane] + 8.2305e-06 prot_Q06510 [cytoplasm] => monolysocardiolipin (1-18:0, 2-16:1, 4-16:1) [mitochondrial membrane] + phosphatidylcholine (1-18:1, 2-16:1) [mitochondrial membrane]
   Genes: TAZ1 [YPR140W]

861. MLCL (1-18:0, 2-16:1, 4-16:1):PC (1-16:0, 2-18:1) acyltransferase, mitochondrial membrane (No1)
   monolysocardiolipin (1-18:0, 2-16:1, 4-16:1) [mitochondrial membrane] + phosphatidylcholine (1-16:0, 2-18:1) [mitochondrial membrane] + 8.2305e-06 prot_Q06510 [cytoplasm] => cardiolipin (1-18:0, 2-16:1, 3-18:1, 4-16:1) [mitochondrial membrane] + 1-acylglycerophosphocholine (16:0) [mitochondrial membrane]
   Genes: TAZ1 [YPR140W]

862. MLCL (1-18:0, 2-16:1, 4-16:1):PC (1-16:1, 2-18:1) acyltransferase, mitochondrial membrane (reversible) (No1)
   cardiolipin (1-18:0, 2-16:1, 3-18:1, 4-16:1) [mitochondrial membrane] + 1-acylglycerophosphocholine (16:1) [mitochondrial membrane] + 8.2305e-06 prot_Q06510 [cytoplasm] => monolysocardiolipin (1-18:0, 2-16:1, 4-16:1) [mitochondrial membrane] + phosphatidylcholine (1-16:1, 2-18:1) [mitochondrial membrane]
   Genes: TAZ1 [YPR140W]

863. MLCL (1-18:0, 2-16:1, 4-16:1):PC (1-16:1, 2-18:1) acyltransferase, mitochondrial membrane (No1)
   monolysocardiolipin (1-18:0, 2-16:1, 4-16:1) [mitochondrial membrane] + phosphatidylcholine (1-16:1, 2-18:1) [mitochondrial membrane] + 8.2305e-06 prot_Q06510 [cytoplasm] => cardiolipin (1-18:0, 2-16:1, 3-18:1, 4-16:1) [mitochondrial membrane] + 1-acylglycerophosphocholine (16:1) [mitochondrial membrane]
   Genes: TAZ1 [YPR140W]

864. MLCL (1-18:0, 2-16:1, 4-16:1):PC (1-18:0, 2-18:1) acyltransferase, mitochondrial membrane (reversible) (No1)
   cardiolipin (1-18:0, 2-16:1, 3-18:1, 4-16:1) [mitochondrial membrane] + 1-acylglycerophosphocholine (18:0) [mitochondrial membrane] + 8.2305e-06 prot_Q06510 [cytoplasm] => monolysocardiolipin (1-18:0, 2-16:1, 4-16:1) [mitochondrial membrane] + phosphatidylcholine (1-18:0, 2-18:1) [mitochondrial membrane]
   Genes: TAZ1 [YPR140W]

865. MLCL (1-18:0, 2-16:1, 4-16:1):PC (1-18:1, 2-18:1) acyltransferase, mitochondrial membrane (No1)
   monolysocardiolipin (1-18:0, 2-16:1, 4-16:1) [mitochondrial membrane] + phosphatidylcholine (1-18:1, 2-18:1) [mitochondrial membrane] + 8.2305e-06 prot_Q06510 [cytoplasm] => cardiolipin (1-18:0, 2-16:1, 3-18:1, 4-16:1) [mitochondrial membrane] + 1-acylglycerophosphocholine (18:1) [mitochondrial membrane]
   Genes: TAZ1 [YPR140W]

866. MLCL (1-18:0, 2-16:1, 4-16:1):PC (1-18:1, 2-18:1) acyltransferase, mitochondrial membrane (reversible) (No1)
   cardiolipin (1-18:0, 2-16:1, 3-18:1, 4-16:1) [mitochondrial membrane] + 1-acylglycerophosphocholine (18:1) [mitochondrial membrane] + 8.2305e-06 prot_Q06510 [cytoplasm] => monolysocardiolipin (1-18:0, 2-16:1, 4-16:1) [mitochondrial membrane] + phosphatidylcholine (1-18:1, 2-18:1) [mitochondrial membrane]
   Genes: TAZ1 [YPR140W]

867. MLCL (1-16:1, 2-16:1, 4-18:1):PC (1-18:1, 2-18:1) acyltransferase, mitochondrial membrane (No1)
   monolysocardiolipin (1-16:1, 2-16:1, 4-18:1) [mitochondrial membrane] + phosphatidylcholine (1-18:1, 2-18:1) [mitochondrial membrane] + 8.2305e-06 prot_Q06510 [cytoplasm] => 1-acylglycerophosphocholine (18:1) [mitochondrial membrane] + cardiolipin (1-16:1, 2-16:1, 3-18:1, 4-18:1) [mitochondrial membrane]
   Genes: TAZ1 [YPR140W]

868. MLCL (1-16:1, 2-16:1, 4-18:1):PC (1-18:1, 2-18:1) acyltransferase, mitochondrial membrane (reversible) (No1)
   1-acylglycerophosphocholine (18:1) [mitochondrial membrane] + cardiolipin (1-16:1, 2-16:1, 3-18:1, 4-18:1) [mitochondrial membrane] + 8.2305e-06 prot_Q06510 [cytoplasm] => monolysocardiolipin (1-16:1, 2-16:1, 4-18:1) [mitochondrial membrane] + phosphatidylcholine (1-18:1, 2-18:1) [mitochondrial membrane]
   Genes: TAZ1 [YPR140W]

869. MLCL (1-16:1, 2-16:1, 4-18:1):PC (1-16:1, 2-18:1) acyltransferase, mitochondrial membrane (No1)
   monolysocardiolipin (1-16:1, 2-16:1, 4-18:1) [mitochondrial membrane] + phosphatidylcholine (1-16:1, 2-18:1) [mitochondrial membrane] + 8.2305e-06 prot_Q06510 [cytoplasm] => 1-acylglycerophosphocholine (16:1) [mitochondrial membrane] + cardiolipin (1-16:1, 2-16:1, 3-18:1, 4-18:1) [mitochondrial membrane]
   Genes: TAZ1 [YPR140W]

870. MLCL (1-16:0, 2-16:1, 4-18:1):PC (1-16:1, 2-18:1) acyltransferase, mitochondrial membrane (reversible) (No1)
   1-acylglycerophosphocholine (16:1) [mitochondrial membrane] + cardiolipin (1-16:0, 2-16:1, 3-18:1, 4-18:1) [mitochondrial membrane] + 8.2305e-06 prot_Q06510 [cytoplasm] => monolysocardiolipin (1-16:0, 2-16:1, 4-18:1) [mitochondrial membrane] + phosphatidylcholine (1-16:1, 2-18:1) [mitochondrial membrane]
   Genes: TAZ1 [YPR140W]

871. MLCL (1-18:0, 2-16:1, 4-18:1):PC (1-16:1, 2-18:1) acyltransferase, mitochondrial membrane (No1)
   monolysocardiolipin (1-18:0, 2-16:1, 4-18:1) [mitochondrial membrane] + phosphatidylcholine (1-16:1, 2-18:1) [mitochondrial membrane] + 8.2305e-06 prot_Q06510 [cytoplasm] => 1-acylglycerophosphocholine (16:1) [mitochondrial membrane] + cardiolipin (1-18:0, 2-16:1, 3-18:1, 4-18:1) [mitochondrial membrane]
   Genes: TAZ1 [YPR140W]

872. MLCL (1-16:1, 2-16:1, 4-18:1):PC (1-16:1, 2-18:1) acyltransferase, mitochondrial membrane (reversible) (No1)
   1-acylglycerophosphocholine (16:1) [mitochondrial membrane] + cardiolipin (1-16:1, 2-16:1, 3-18:1, 4-18:1) [mitochondrial membrane] + 8.2305e-06 prot_Q06510 [cytoplasm] => monolysocardiolipin (1-16:1, 2-16:1, 4-18:1) [mitochondrial membrane] + phosphatidylcholine (1-16:1, 2-18:1) [mitochondrial membrane]
   Genes: TAZ1 [YPR140W]

873. MLCL (1-18:1, 2-16:1, 4-18:1):PC (1-16:1, 2-18:1) acyltransferase, mitochondrial membrane (No1)
   monolysocardiolipin (1-18:1, 2-16:1, 4-18:1) [mitochondrial membrane] + phosphatidylcholine (1-16:1, 2-18:1) [mitochondrial membrane] + 8.2305e-06 prot_Q06510 [cytoplasm] => 1-acylglycerophosphocholine (16:1) [mitochondrial membrane] + cardiolipin (1-18:1, 2-16:1, 3-18:1, 4-18:1) [mitochondrial membrane]
   Genes: TAZ1 [YPR140W]

874. MLCL (1-18:0, 2-16:1, 4-18:1):PC (1-16:1, 2-16:1) acyltransferase, mitochondrial membrane (reversible) (No1)
   cardiolipin (1-18:0, 2-16:1, 3-16:1, 4-18:1) [mitochondrial membrane] + 1-acylglycerophosphocholine (16:1) [mitochondrial membrane] + 8.2305e-06 prot_Q06510 [cytoplasm] => monolysocardiolipin (1-18:0, 2-16:1, 4-18:1) [mitochondrial membrane] + phosphatidylcholine (1-16:1, 2-16:1) [mitochondrial membrane]
   Genes: TAZ1 [YPR140W]

875. MLCL (1-18:0, 2-16:1, 4-18:1):PC (1-16:0, 2-16:1) acyltransferase, mitochondrial membrane (No1)
   monolysocardiolipin (1-18:0, 2-16:1, 4-18:1) [mitochondrial membrane] + phosphatidylcholine (1-16:0, 2-16:1) [mitochondrial membrane] + 8.2305e-06 prot_Q06510 [cytoplasm] => cardiolipin (1-18:0, 2-16:1, 3-16:1, 4-18:1) [mitochondrial membrane] + 1-acylglycerophosphocholine (16:0) [mitochondrial membrane]
   Genes: TAZ1 [YPR140W]

876. CL (1-18:0, 2-16:1, 3-16:1, 4-18:1) phospholipase (1-position), mitochondrial membrane (No1)
   H2O [mitochondrial membrane] + cardiolipin (1-18:0, 2-16:1, 3-16:1, 4-18:1) [mitochondrial membrane] + 1.7253e-06 prot_P53264 [cytoplasm] => H+ [mitochondrial membrane] + monolysocardiolipin (2-16:1, 3-16:1, 4-18:1) [mitochondrial membrane] + stearate [mitochondrial membrane]
   Genes: CLD1 [YGR110W]

877. MLCL (1-18:0, 2-16:1, 4-18:1):PC (1-16:0, 2-16:1) acyltransferase, mitochondrial membrane (reversible) (No1)
   cardiolipin (1-18:0, 2-16:1, 3-16:1, 4-18:1) [mitochondrial membrane] + 1-acylglycerophosphocholine (16:0) [mitochondrial membrane] + 8.2305e-06 prot_Q06510 [cytoplasm] => monolysocardiolipin (1-18:0, 2-16:1, 4-18:1) [mitochondrial membrane] + phosphatidylcholine (1-16:0, 2-16:1) [mitochondrial membrane]
   Genes: TAZ1 [YPR140W]

878. MLCL (1-18:0, 2-16:1, 4-18:1):PC (1-16:1, 2-16:1) acyltransferase, mitochondrial membrane (No1)
   monolysocardiolipin (1-18:0, 2-16:1, 4-18:1) [mitochondrial membrane] + phosphatidylcholine (1-16:1, 2-16:1) [mitochondrial membrane] + 8.2305e-06 prot_Q06510 [cytoplasm] => cardiolipin (1-18:0, 2-16:1, 3-16:1, 4-18:1) [mitochondrial membrane] + 1-acylglycerophosphocholine (16:1) [mitochondrial membrane]
   Genes: TAZ1 [YPR140W]

879. MLCL (1-18:0, 2-16:1, 4-18:1):PC (1-18:0, 2-16:1) acyltransferase, mitochondrial membrane (reversible) (No1)
   cardiolipin (1-18:0, 2-16:1, 3-16:1, 4-18:1) [mitochondrial membrane] + 1-acylglycerophosphocholine (18:0) [mitochondrial membrane] + 8.2305e-06 prot_Q06510 [cytoplasm] => monolysocardiolipin (1-18:0, 2-16:1, 4-18:1) [mitochondrial membrane] + phosphatidylcholine (1-18:0, 2-16:1) [mitochondrial membrane]
   Genes: TAZ1 [YPR140W]

880. MLCL (1-18:0, 2-16:1, 4-18:1):PC (1-18:0, 2-16:1) acyltransferase, mitochondrial membrane (No1)
   monolysocardiolipin (1-18:0, 2-16:1, 4-18:1) [mitochondrial membrane] + phosphatidylcholine (1-18:0, 2-16:1) [mitochondrial membrane] + 8.2305e-06 prot_Q06510 [cytoplasm] => cardiolipin (1-18:0, 2-16:1, 3-16:1, 4-18:1) [mitochondrial membrane] + 1-acylglycerophosphocholine (18:0) [mitochondrial membrane]
   Genes: TAZ1 [YPR140W]

881. MLCL (1-18:0, 2-16:1, 4-18:1):PC (1-18:1, 2-16:1) acyltransferase, mitochondrial membrane (reversible) (No1)
   cardiolipin (1-18:0, 2-16:1, 3-16:1, 4-18:1) [mitochondrial membrane] + 1-acylglycerophosphocholine (18:1) [mitochondrial membrane] + 8.2305e-06 prot_Q06510 [cytoplasm] => monolysocardiolipin (1-18:0, 2-16:1, 4-18:1) [mitochondrial membrane] + phosphatidylcholine (1-18:1, 2-16:1) [mitochondrial membrane]
   Genes: TAZ1 [YPR140W]

882. MLCL (1-18:0, 2-16:1, 4-18:1):PC (1-18:1, 2-16:1) acyltransferase, mitochondrial membrane (No1)
   monolysocardiolipin (1-18:0, 2-16:1, 4-18:1) [mitochondrial membrane] + phosphatidylcholine (1-18:1, 2-16:1) [mitochondrial membrane] + 8.2305e-06 prot_Q06510 [cytoplasm] => cardiolipin (1-18:0, 2-16:1, 3-16:1, 4-18:1) [mitochondrial membrane] + 1-acylglycerophosphocholine (18:1) [mitochondrial membrane]
   Genes: TAZ1 [YPR140W]

883. MLCL (1-18:0, 2-16:1, 4-18:1):PC (1-18:1, 2-18:1) acyltransferase, mitochondrial membrane (reversible) (No1)
   1-acylglycerophosphocholine (18:1) [mitochondrial membrane] + cardiolipin (1-18:0, 2-16:1, 3-18:1, 4-18:1) [mitochondrial membrane] + 8.2305e-06 prot_Q06510 [cytoplasm] => monolysocardiolipin (1-18:0, 2-16:1, 4-18:1) [mitochondrial membrane] + phosphatidylcholine (1-18:1, 2-18:1) [mitochondrial membrane]
   Genes: TAZ1 [YPR140W]

884. MLCL (1-18:0, 2-16:1, 4-18:1):PC (1-16:0, 2-18:1) acyltransferase, mitochondrial membrane (No1)
   monolysocardiolipin (1-18:0, 2-16:1, 4-18:1) [mitochondrial membrane] + phosphatidylcholine (1-16:0, 2-18:1) [mitochondrial membrane] + 8.2305e-06 prot_Q06510 [cytoplasm] => 1-acylglycerophosphocholine (16:0) [mitochondrial membrane] + cardiolipin (1-18:0, 2-16:1, 3-18:1, 4-18:1) [mitochondrial membrane]
   Genes: TAZ1 [YPR140W]

885. MLCL (1-16:1, 2-16:1, 4-18:1):PC (1-16:0, 2-18:1) acyltransferase, mitochondrial membrane (reversible) (No1)
   1-acylglycerophosphocholine (16:0) [mitochondrial membrane] + cardiolipin (1-16:1, 2-16:1, 3-18:1, 4-18:1) [mitochondrial membrane] + 8.2305e-06 prot_Q06510 [cytoplasm] => monolysocardiolipin (1-16:1, 2-16:1, 4-18:1) [mitochondrial membrane] + phosphatidylcholine (1-16:0, 2-18:1) [mitochondrial membrane]
   Genes: TAZ1 [YPR140W]

886. MLCL (1-16:0, 2-18:1, 4-16:1):PC (1-16:0, 2-18:1) acyltransferase, mitochondrial membrane (No1)
   monolysocardiolipin (1-16:0, 2-18:1, 4-16:1) [mitochondrial membrane] + phosphatidylcholine (1-16:0, 2-18:1) [mitochondrial membrane] + 8.2305e-06 prot_Q06510 [cytoplasm] => cardiolipin (1-16:0, 2-18:1, 3-18:1, 4-16:1) [mitochondrial membrane] + 1-acylglycerophosphocholine (16:0) [mitochondrial membrane]
   Genes: TAZ1 [YPR140W]

887. CL (1-16:0, 2-18:1, 3-18:1, 4-16:1) phospholipase (1-position), mitochondrial membrane (No1)
   H2O [mitochondrial membrane] + cardiolipin (1-16:0, 2-18:1, 3-18:1, 4-16:1) [mitochondrial membrane] + 1.7253e-06 prot_P53264 [cytoplasm] => H+ [mitochondrial membrane] + palmitate [mitochondrial membrane] + monolysocardiolipin (2-18:1, 3-18:1, 4-16:1) [mitochondrial membrane]
   Genes: CLD1 [YGR110W]

888. MLCL (1-16:0, 2-18:1, 4-16:1):PC (1-16:0, 2-18:1) acyltransferase, mitochondrial membrane (reversible) (No1)
   cardiolipin (1-16:0, 2-18:1, 3-18:1, 4-16:1) [mitochondrial membrane] + 1-acylglycerophosphocholine (16:0) [mitochondrial membrane] + 8.2305e-06 prot_Q06510 [cytoplasm] => monolysocardiolipin (1-16:0, 2-18:1, 4-16:1) [mitochondrial membrane] + phosphatidylcholine (1-16:0, 2-18:1) [mitochondrial membrane]
   Genes: TAZ1 [YPR140W]

889. MLCL (1-16:0, 2-18:1, 4-16:1):PC (1-16:0, 2-16:1) acyltransferase, mitochondrial membrane (No1)
   monolysocardiolipin (1-16:0, 2-18:1, 4-16:1) [mitochondrial membrane] + phosphatidylcholine (1-16:0, 2-16:1) [mitochondrial membrane] + 8.2305e-06 prot_Q06510 [cytoplasm] => cardiolipin (1-16:0, 2-18:1, 3-16:1, 4-16:1) [mitochondrial membrane] + 1-acylglycerophosphocholine (16:0) [mitochondrial membrane]
   Genes: TAZ1 [YPR140W]

890. CL (1-16:0, 2-18:1, 3-16:1, 4-16:1) phospholipase (1-position), mitochondrial membrane (No1)
   H2O [mitochondrial membrane] + cardiolipin (1-16:0, 2-18:1, 3-16:1, 4-16:1) [mitochondrial membrane] + 1.7253e-06 prot_P53264 [cytoplasm] => H+ [mitochondrial membrane] + palmitate [mitochondrial membrane] + monolysocardiolipin (2-18:1, 3-16:1, 4-16:1) [mitochondrial membrane]
   Genes: CLD1 [YGR110W]

891. MLCL (1-16:0, 2-18:1, 4-16:1):PC (1-16:0, 2-16:1) acyltransferase, mitochondrial membrane (reversible) (No1)
   cardiolipin (1-16:0, 2-18:1, 3-16:1, 4-16:1) [mitochondrial membrane] + 1-acylglycerophosphocholine (16:0) [mitochondrial membrane] + 8.2305e-06 prot_Q06510 [cytoplasm] => monolysocardiolipin (1-16:0, 2-18:1, 4-16:1) [mitochondrial membrane] + phosphatidylcholine (1-16:0, 2-16:1) [mitochondrial membrane]
   Genes: TAZ1 [YPR140W]

892. MLCL (1-16:0, 2-18:1, 4-16:1):PC (1-16:1, 2-16:1) acyltransferase, mitochondrial membrane (No1)
   monolysocardiolipin (1-16:0, 2-18:1, 4-16:1) [mitochondrial membrane] + phosphatidylcholine (1-16:1, 2-16:1) [mitochondrial membrane] + 8.2305e-06 prot_Q06510 [cytoplasm] => cardiolipin (1-16:0, 2-18:1, 3-16:1, 4-16:1) [mitochondrial membrane] + 1-acylglycerophosphocholine (16:1) [mitochondrial membrane]
   Genes: TAZ1 [YPR140W]

893. MLCL (1-16:0, 2-18:1, 4-16:1):PC (1-16:1, 2-16:1) acyltransferase, mitochondrial membrane (reversible) (No1)
   cardiolipin (1-16:0, 2-18:1, 3-16:1, 4-16:1) [mitochondrial membrane] + 1-acylglycerophosphocholine (16:1) [mitochondrial membrane] + 8.2305e-06 prot_Q06510 [cytoplasm] => monolysocardiolipin (1-16:0, 2-18:1, 4-16:1) [mitochondrial membrane] + phosphatidylcholine (1-16:1, 2-16:1) [mitochondrial membrane]
   Genes: TAZ1 [YPR140W]

894. MLCL (1-16:0, 2-18:1, 4-16:1):PC (1-18:0, 2-16:1) acyltransferase, mitochondrial membrane (No1)
   monolysocardiolipin (1-16:0, 2-18:1, 4-16:1) [mitochondrial membrane] + phosphatidylcholine (1-18:0, 2-16:1) [mitochondrial membrane] + 8.2305e-06 prot_Q06510 [cytoplasm] => cardiolipin (1-16:0, 2-18:1, 3-16:1, 4-16:1) [mitochondrial membrane] + 1-acylglycerophosphocholine (18:0) [mitochondrial membrane]
   Genes: TAZ1 [YPR140W]

895. MLCL (1-16:0, 2-18:1, 4-16:1):PC (1-18:0, 2-16:1) acyltransferase, mitochondrial membrane (reversible) (No1)
   cardiolipin (1-16:0, 2-18:1, 3-16:1, 4-16:1) [mitochondrial membrane] + 1-acylglycerophosphocholine (18:0) [mitochondrial membrane] + 8.2305e-06 prot_Q06510 [cytoplasm] => monolysocardiolipin (1-16:0, 2-18:1, 4-16:1) [mitochondrial membrane] + phosphatidylcholine (1-18:0, 2-16:1) [mitochondrial membrane]
   Genes: TAZ1 [YPR140W]

896. MLCL (1-16:0, 2-18:1, 4-16:1):PC (1-18:1, 2-16:1) acyltransferase, mitochondrial membrane (No1)
   monolysocardiolipin (1-16:0, 2-18:1, 4-16:1) [mitochondrial membrane] + phosphatidylcholine (1-18:1, 2-16:1) [mitochondrial membrane] + 8.2305e-06 prot_Q06510 [cytoplasm] => cardiolipin (1-16:0, 2-18:1, 3-16:1, 4-16:1) [mitochondrial membrane] + 1-acylglycerophosphocholine (18:1) [mitochondrial membrane]
   Genes: TAZ1 [YPR140W]

897. MLCL (1-16:0, 2-18:1, 4-16:1):PC (1-18:1, 2-16:1) acyltransferase, mitochondrial membrane (reversible) (No1)
   cardiolipin (1-16:0, 2-18:1, 3-16:1, 4-16:1) [mitochondrial membrane] + 1-acylglycerophosphocholine (18:1) [mitochondrial membrane] + 8.2305e-06 prot_Q06510 [cytoplasm] => monolysocardiolipin (1-16:0, 2-18:1, 4-16:1) [mitochondrial membrane] + phosphatidylcholine (1-18:1, 2-16:1) [mitochondrial membrane]
   Genes: TAZ1 [YPR140W]

898. MLCL (1-16:0, 2-18:1, 4-16:1):PC (1-16:1, 2-18:1) acyltransferase, mitochondrial membrane (No1)
   monolysocardiolipin (1-16:0, 2-18:1, 4-16:1) [mitochondrial membrane] + phosphatidylcholine (1-16:1, 2-18:1) [mitochondrial membrane] + 8.2305e-06 prot_Q06510 [cytoplasm] => cardiolipin (1-16:0, 2-18:1, 3-18:1, 4-16:1) [mitochondrial membrane] + 1-acylglycerophosphocholine (16:1) [mitochondrial membrane]
   Genes: TAZ1 [YPR140W]

899. MLCL (1-16:0, 2-18:1, 4-16:1):PC (1-16:1, 2-18:1) acyltransferase, mitochondrial membrane (reversible) (No1)
   cardiolipin (1-16:0, 2-18:1, 3-18:1, 4-16:1) [mitochondrial membrane] + 1-acylglycerophosphocholine (16:1) [mitochondrial membrane] + 8.2305e-06 prot_Q06510 [cytoplasm] => monolysocardiolipin (1-16:0, 2-18:1, 4-16:1) [mitochondrial membrane] + phosphatidylcholine (1-16:1, 2-18:1) [mitochondrial membrane]
   Genes: TAZ1 [YPR140W]

900. MLCL (1-16:0, 2-18:1, 4-16:1):PC (1-18:0, 2-18:1) acyltransferase, mitochondrial membrane (No1)
   monolysocardiolipin (1-16:0, 2-18:1, 4-16:1) [mitochondrial membrane] + phosphatidylcholine (1-18:0, 2-18:1) [mitochondrial membrane] + 8.2305e-06 prot_Q06510 [cytoplasm] => cardiolipin (1-16:0, 2-18:1, 3-18:1, 4-16:1) [mitochondrial membrane] + 1-acylglycerophosphocholine (18:0) [mitochondrial membrane]
   Genes: TAZ1 [YPR140W]

901. MLCL (1-16:0, 2-18:1, 4-16:1):PC (1-18:0, 2-18:1) acyltransferase, mitochondrial membrane (reversible) (No1)
   cardiolipin (1-16:0, 2-18:1, 3-18:1, 4-16:1) [mitochondrial membrane] + 1-acylglycerophosphocholine (18:0) [mitochondrial membrane] + 8.2305e-06 prot_Q06510 [cytoplasm] => monolysocardiolipin (1-16:0, 2-18:1, 4-16:1) [mitochondrial membrane] + phosphatidylcholine (1-18:0, 2-18:1) [mitochondrial membrane]
   Genes: TAZ1 [YPR140W]

902. MLCL (1-16:0, 2-18:1, 4-16:1):PC (1-18:1, 2-18:1) acyltransferase, mitochondrial membrane (No1)
   monolysocardiolipin (1-16:0, 2-18:1, 4-16:1) [mitochondrial membrane] + phosphatidylcholine (1-18:1, 2-18:1) [mitochondrial membrane] + 8.2305e-06 prot_Q06510 [cytoplasm] => cardiolipin (1-16:0, 2-18:1, 3-18:1, 4-16:1) [mitochondrial membrane] + 1-acylglycerophosphocholine (18:1) [mitochondrial membrane]
   Genes: TAZ1 [YPR140W]

903. MLCL (1-16:0, 2-18:1, 4-16:1):PC (1-18:1, 2-18:1) acyltransferase, mitochondrial membrane (reversible) (No1)
   cardiolipin (1-16:0, 2-18:1, 3-18:1, 4-16:1) [mitochondrial membrane] + 1-acylglycerophosphocholine (18:1) [mitochondrial membrane] + 8.2305e-06 prot_Q06510 [cytoplasm] => monolysocardiolipin (1-16:0, 2-18:1, 4-16:1) [mitochondrial membrane] + phosphatidylcholine (1-18:1, 2-18:1) [mitochondrial membrane]
   Genes: TAZ1 [YPR140W]

904. MLCL (1-18:0, 2-16:1, 4-18:1):PC (1-18:1, 2-18:1) acyltransferase, mitochondrial membrane (No1)
   monolysocardiolipin (1-18:0, 2-16:1, 4-18:1) [mitochondrial membrane] + phosphatidylcholine (1-18:1, 2-18:1) [mitochondrial membrane] + 8.2305e-06 prot_Q06510 [cytoplasm] => 1-acylglycerophosphocholine (18:1) [mitochondrial membrane] + cardiolipin (1-18:0, 2-16:1, 3-18:1, 4-18:1) [mitochondrial membrane]
   Genes: TAZ1 [YPR140W]

905. MLCL (1-18:1, 2-16:1, 4-18:1):PC (1-18:1, 2-18:1) acyltransferase, mitochondrial membrane (reversible) (No1)
   1-acylglycerophosphocholine (18:1) [mitochondrial membrane] + cardiolipin (1-18:1, 2-16:1, 3-18:1, 4-18:1) [mitochondrial membrane] + 8.2305e-06 prot_Q06510 [cytoplasm] => monolysocardiolipin (1-18:1, 2-16:1, 4-18:1) [mitochondrial membrane] + phosphatidylcholine (1-18:1, 2-18:1) [mitochondrial membrane]
   Genes: TAZ1 [YPR140W]

906. MLCL (1-18:1, 2-16:1, 4-18:1):PC (1-18:0, 2-18:1) acyltransferase, mitochondrial membrane (No1)
   monolysocardiolipin (1-18:1, 2-16:1, 4-18:1) [mitochondrial membrane] + phosphatidylcholine (1-18:0, 2-18:1) [mitochondrial membrane] + 8.2305e-06 prot_Q06510 [cytoplasm] => 1-acylglycerophosphocholine (18:0) [mitochondrial membrane] + cardiolipin (1-18:1, 2-16:1, 3-18:1, 4-18:1) [mitochondrial membrane]
   Genes: TAZ1 [YPR140W]

907. MLCL (1-16:0, 2-16:1, 4-18:1):PC (1-18:0, 2-18:1) acyltransferase, mitochondrial membrane (reversible) (No1)
   1-acylglycerophosphocholine (18:0) [mitochondrial membrane] + cardiolipin (1-16:0, 2-16:1, 3-18:1, 4-18:1) [mitochondrial membrane] + 8.2305e-06 prot_Q06510 [cytoplasm] => monolysocardiolipin (1-16:0, 2-16:1, 4-18:1) [mitochondrial membrane] + phosphatidylcholine (1-18:0, 2-18:1) [mitochondrial membrane]
   Genes: TAZ1 [YPR140W]

908. MLCL (1-18:0, 2-16:1, 4-18:1):PC (1-18:0, 2-18:1) acyltransferase, mitochondrial membrane (No1)
   monolysocardiolipin (1-18:0, 2-16:1, 4-18:1) [mitochondrial membrane] + phosphatidylcholine (1-18:0, 2-18:1) [mitochondrial membrane] + 8.2305e-06 prot_Q06510 [cytoplasm] => 1-acylglycerophosphocholine (18:0) [mitochondrial membrane] + cardiolipin (1-18:0, 2-16:1, 3-18:1, 4-18:1) [mitochondrial membrane]
   Genes: TAZ1 [YPR140W]

909. MLCL (1-16:1, 2-16:1, 4-18:1):PC (1-18:0, 2-18:1) acyltransferase, mitochondrial membrane (reversible) (No1)
   1-acylglycerophosphocholine (18:0) [mitochondrial membrane] + cardiolipin (1-16:1, 2-16:1, 3-18:1, 4-18:1) [mitochondrial membrane] + 8.2305e-06 prot_Q06510 [cytoplasm] => monolysocardiolipin (1-16:1, 2-16:1, 4-18:1) [mitochondrial membrane] + phosphatidylcholine (1-18:0, 2-18:1) [mitochondrial membrane]
   Genes: TAZ1 [YPR140W]

910. MLCL (1-16:0, 2-18:1, 4-18:1):PC (1-18:0, 2-18:1) acyltransferase, mitochondrial membrane (No1)
   monolysocardiolipin (1-16:0, 2-18:1, 4-18:1) [mitochondrial membrane] + phosphatidylcholine (1-18:0, 2-18:1) [mitochondrial membrane] + 8.2305e-06 prot_Q06510 [cytoplasm] => 1-acylglycerophosphocholine (18:0) [mitochondrial membrane] + cardiolipin (1-16:0, 2-18:1, 3-18:1, 4-18:1) [mitochondrial membrane]
   Genes: TAZ1 [YPR140W]

911. MLCL (1-18:0, 2-16:1, 4-18:1):PC (1-18:0, 2-18:1) acyltransferase, mitochondrial membrane (reversible) (No1)
   1-acylglycerophosphocholine (18:0) [mitochondrial membrane] + cardiolipin (1-18:0, 2-16:1, 3-18:1, 4-18:1) [mitochondrial membrane] + 8.2305e-06 prot_Q06510 [cytoplasm] => monolysocardiolipin (1-18:0, 2-16:1, 4-18:1) [mitochondrial membrane] + phosphatidylcholine (1-18:0, 2-18:1) [mitochondrial membrane]
   Genes: TAZ1 [YPR140W]

912. MLCL (1-16:1, 2-18:1, 4-18:1):PC (1-18:0, 2-18:1) acyltransferase, mitochondrial membrane (No1)
   monolysocardiolipin (1-16:1, 2-18:1, 4-18:1) [mitochondrial membrane] + phosphatidylcholine (1-18:0, 2-18:1) [mitochondrial membrane] + 8.2305e-06 prot_Q06510 [cytoplasm] => 1-acylglycerophosphocholine (18:0) [mitochondrial membrane] + cardiolipin (1-16:1, 2-18:1, 3-18:1, 4-18:1) [mitochondrial membrane]
   Genes: TAZ1 [YPR140W]

913. MLCL (1-18:1, 2-16:1, 4-18:1):PC (1-18:0, 2-18:1) acyltransferase, mitochondrial membrane (reversible) (No1)
   1-acylglycerophosphocholine (18:0) [mitochondrial membrane] + cardiolipin (1-18:1, 2-16:1, 3-18:1, 4-18:1) [mitochondrial membrane] + 8.2305e-06 prot_Q06510 [cytoplasm] => monolysocardiolipin (1-18:1, 2-16:1, 4-18:1) [mitochondrial membrane] + phosphatidylcholine (1-18:0, 2-18:1) [mitochondrial membrane]
   Genes: TAZ1 [YPR140W]

914. MLCL (1-18:1, 2-16:1, 4-18:1):PC (1-18:1, 2-18:1) acyltransferase, mitochondrial membrane (No1)
   monolysocardiolipin (1-18:1, 2-16:1, 4-18:1) [mitochondrial membrane] + phosphatidylcholine (1-18:1, 2-18:1) [mitochondrial membrane] + 8.2305e-06 prot_Q06510 [cytoplasm] => 1-acylglycerophosphocholine (18:1) [mitochondrial membrane] + cardiolipin (1-18:1, 2-16:1, 3-18:1, 4-18:1) [mitochondrial membrane]
   Genes: TAZ1 [YPR140W]

915. MLCL (1-16:0, 2-18:1, 4-18:1):PC (1-18:1, 2-16:1) acyltransferase, mitochondrial membrane (reversible) (No1)
   cardiolipin (1-16:0, 2-18:1, 3-16:1, 4-18:1) [mitochondrial membrane] + 1-acylglycerophosphocholine (18:1) [mitochondrial membrane] + 8.2305e-06 prot_Q06510 [cytoplasm] => monolysocardiolipin (1-16:0, 2-18:1, 4-18:1) [mitochondrial membrane] + phosphatidylcholine (1-18:1, 2-16:1) [mitochondrial membrane]
   Genes: TAZ1 [YPR140W]

916. MLCL (1-16:0, 2-18:1, 4-18:1):PC (1-16:0, 2-16:1) acyltransferase, mitochondrial membrane (No1)
   monolysocardiolipin (1-16:0, 2-18:1, 4-18:1) [mitochondrial membrane] + phosphatidylcholine (1-16:0, 2-16:1) [mitochondrial membrane] + 8.2305e-06 prot_Q06510 [cytoplasm] => cardiolipin (1-16:0, 2-18:1, 3-16:1, 4-18:1) [mitochondrial membrane] + 1-acylglycerophosphocholine (16:0) [mitochondrial membrane]
   Genes: TAZ1 [YPR140W]

917. CL (1-16:0, 2-18:1, 3-16:1, 4-18:1) phospholipase (1-position), mitochondrial membrane (No1)
   H2O [mitochondrial membrane] + cardiolipin (1-16:0, 2-18:1, 3-16:1, 4-18:1) [mitochondrial membrane] + 1.7253e-06 prot_P53264 [cytoplasm] => H+ [mitochondrial membrane] + palmitate [mitochondrial membrane] + monolysocardiolipin (2-18:1, 3-16:1, 4-18:1) [mitochondrial membrane]
   Genes: CLD1 [YGR110W]

918. MLCL (1-16:0, 2-18:1, 4-18:1):PC (1-16:0, 2-16:1) acyltransferase, mitochondrial membrane (reversible) (No1)
   cardiolipin (1-16:0, 2-18:1, 3-16:1, 4-18:1) [mitochondrial membrane] + 1-acylglycerophosphocholine (16:0) [mitochondrial membrane] + 8.2305e-06 prot_Q06510 [cytoplasm] => monolysocardiolipin (1-16:0, 2-18:1, 4-18:1) [mitochondrial membrane] + phosphatidylcholine (1-16:0, 2-16:1) [mitochondrial membrane]
   Genes: TAZ1 [YPR140W]

919. MLCL (1-16:0, 2-18:1, 4-18:1):PC (1-16:1, 2-16:1) acyltransferase, mitochondrial membrane (No1)
   monolysocardiolipin (1-16:0, 2-18:1, 4-18:1) [mitochondrial membrane] + phosphatidylcholine (1-16:1, 2-16:1) [mitochondrial membrane] + 8.2305e-06 prot_Q06510 [cytoplasm] => cardiolipin (1-16:0, 2-18:1, 3-16:1, 4-18:1) [mitochondrial membrane] + 1-acylglycerophosphocholine (16:1) [mitochondrial membrane]
   Genes: TAZ1 [YPR140W]

920. MLCL (1-16:0, 2-18:1, 4-18:1):PC (1-16:1, 2-16:1) acyltransferase, mitochondrial membrane (reversible) (No1)
   cardiolipin (1-16:0, 2-18:1, 3-16:1, 4-18:1) [mitochondrial membrane] + 1-acylglycerophosphocholine (16:1) [mitochondrial membrane] + 8.2305e-06 prot_Q06510 [cytoplasm] => monolysocardiolipin (1-16:0, 2-18:1, 4-18:1) [mitochondrial membrane] + phosphatidylcholine (1-16:1, 2-16:1) [mitochondrial membrane]
   Genes: TAZ1 [YPR140W]

921. MLCL (1-16:0, 2-18:1, 4-18:1):PC (1-18:0, 2-16:1) acyltransferase, mitochondrial membrane (No1)
   monolysocardiolipin (1-16:0, 2-18:1, 4-18:1) [mitochondrial membrane] + phosphatidylcholine (1-18:0, 2-16:1) [mitochondrial membrane] + 8.2305e-06 prot_Q06510 [cytoplasm] => cardiolipin (1-16:0, 2-18:1, 3-16:1, 4-18:1) [mitochondrial membrane] + 1-acylglycerophosphocholine (18:0) [mitochondrial membrane]
   Genes: TAZ1 [YPR140W]

922. MLCL (1-16:0, 2-18:1, 4-18:1):PC (1-18:0, 2-16:1) acyltransferase, mitochondrial membrane (reversible) (No1)
   cardiolipin (1-16:0, 2-18:1, 3-16:1, 4-18:1) [mitochondrial membrane] + 1-acylglycerophosphocholine (18:0) [mitochondrial membrane] + 8.2305e-06 prot_Q06510 [cytoplasm] => monolysocardiolipin (1-16:0, 2-18:1, 4-18:1) [mitochondrial membrane] + phosphatidylcholine (1-18:0, 2-16:1) [mitochondrial membrane]
   Genes: TAZ1 [YPR140W]

923. MLCL (1-16:0, 2-18:1, 4-18:1):PC (1-18:1, 2-16:1) acyltransferase, mitochondrial membrane (No1)
   monolysocardiolipin (1-16:0, 2-18:1, 4-18:1) [mitochondrial membrane] + phosphatidylcholine (1-18:1, 2-16:1) [mitochondrial membrane] + 8.2305e-06 prot_Q06510 [cytoplasm] => cardiolipin (1-16:0, 2-18:1, 3-16:1, 4-18:1) [mitochondrial membrane] + 1-acylglycerophosphocholine (18:1) [mitochondrial membrane]
   Genes: TAZ1 [YPR140W]

924. MLCL (1-16:0, 2-18:1, 4-18:1):PC (1-18:1, 2-18:1) acyltransferase, mitochondrial membrane (reversible) (No1)
   1-acylglycerophosphocholine (18:1) [mitochondrial membrane] + cardiolipin (1-16:0, 2-18:1, 3-18:1, 4-18:1) [mitochondrial membrane] + 8.2305e-06 prot_Q06510 [cytoplasm] => monolysocardiolipin (1-16:0, 2-18:1, 4-18:1) [mitochondrial membrane] + phosphatidylcholine (1-18:1, 2-18:1) [mitochondrial membrane]
   Genes: TAZ1 [YPR140W]

925. MLCL (1-16:0, 2-18:1, 4-18:1):PC (1-16:0, 2-18:1) acyltransferase, mitochondrial membrane (No1)
   monolysocardiolipin (1-16:0, 2-18:1, 4-18:1) [mitochondrial membrane] + phosphatidylcholine (1-16:0, 2-18:1) [mitochondrial membrane] + 8.2305e-06 prot_Q06510 [cytoplasm] => 1-acylglycerophosphocholine (16:0) [mitochondrial membrane] + cardiolipin (1-16:0, 2-18:1, 3-18:1, 4-18:1) [mitochondrial membrane]
   Genes: TAZ1 [YPR140W]

926. MLCL (1-18:0, 2-16:1, 4-18:1):PC (1-16:0, 2-18:1) acyltransferase, mitochondrial membrane (reversible) (No1)
   1-acylglycerophosphocholine (16:0) [mitochondrial membrane] + cardiolipin (1-18:0, 2-16:1, 3-18:1, 4-18:1) [mitochondrial membrane] + 8.2305e-06 prot_Q06510 [cytoplasm] => monolysocardiolipin (1-18:0, 2-16:1, 4-18:1) [mitochondrial membrane] + phosphatidylcholine (1-16:0, 2-18:1) [mitochondrial membrane]
   Genes: TAZ1 [YPR140W]

927. MLCL (1-18:1, 2-16:1, 4-18:1):PC (1-16:0, 2-18:1) acyltransferase, mitochondrial membrane (reversible) (No1)
   1-acylglycerophosphocholine (16:0) [mitochondrial membrane] + cardiolipin (1-18:1, 2-16:1, 3-18:1, 4-18:1) [mitochondrial membrane] + 8.2305e-06 prot_Q06510 [cytoplasm] => monolysocardiolipin (1-18:1, 2-16:1, 4-18:1) [mitochondrial membrane] + phosphatidylcholine (1-16:0, 2-18:1) [mitochondrial membrane]
   Genes: TAZ1 [YPR140W]

928. MLCL (1-16:0, 2-18:1, 4-18:1):PC (1-16:0, 2-18:1) acyltransferase, mitochondrial membrane (reversible) (No1)
   1-acylglycerophosphocholine (16:0) [mitochondrial membrane] + cardiolipin (1-16:0, 2-18:1, 3-18:1, 4-18:1) [mitochondrial membrane] + 8.2305e-06 prot_Q06510 [cytoplasm] => monolysocardiolipin (1-16:0, 2-18:1, 4-18:1) [mitochondrial membrane] + phosphatidylcholine (1-16:0, 2-18:1) [mitochondrial membrane]
   Genes: TAZ1 [YPR140W]

929. MLCL (1-16:0, 2-18:1, 4-18:1):PC (1-16:1, 2-18:1) acyltransferase, mitochondrial membrane (No1)
   monolysocardiolipin (1-16:0, 2-18:1, 4-18:1) [mitochondrial membrane] + phosphatidylcholine (1-16:1, 2-18:1) [mitochondrial membrane] + 8.2305e-06 prot_Q06510 [cytoplasm] => 1-acylglycerophosphocholine (16:1) [mitochondrial membrane] + cardiolipin (1-16:0, 2-18:1, 3-18:1, 4-18:1) [mitochondrial membrane]
   Genes: TAZ1 [YPR140W]

930. MLCL (1-18:0, 2-16:1, 4-18:1):PC (1-16:1, 2-18:1) acyltransferase, mitochondrial membrane (reversible) (No1)
   1-acylglycerophosphocholine (16:1) [mitochondrial membrane] + cardiolipin (1-18:0, 2-16:1, 3-18:1, 4-18:1) [mitochondrial membrane] + 8.2305e-06 prot_Q06510 [cytoplasm] => monolysocardiolipin (1-18:0, 2-16:1, 4-18:1) [mitochondrial membrane] + phosphatidylcholine (1-16:1, 2-18:1) [mitochondrial membrane]
   Genes: TAZ1 [YPR140W]